# DNA replication - Sphingomonas aerolata
KEGG pathway saer03030
Organism: Sphingomonas aerolata (Prokaryotes > Bacteria > Alphaproteobacteria > Sphingomonas)
Derived from the reference map by orthology, which does not show that the pathway is active here.
Class: Genetic Information Processing > Replication and repair

[Genes]
  NEF64_00170: hypothetical protein [K02342; EC 2.7.7.7]
  dnaQ (NEF64_01365): DNA polymerase III subunit epsilon [K02342; EC 2.7.7.7]
  NEF64_18805: 3'-5' exonuclease [K02342; EC 2.7.7.7]
  dnaE (NEF64_12605): DNA polymerase III subunit alpha [K02337; EC 2.7.7.7]
  NEF64_13580: DNA polymerase III subunit gamma/tau [K02343; EC 2.7.7.7]
  NEF64_10155: DNA polymerase III subunit chi [K02339; EC 2.7.7.7]
  dnaN (NEF64_02240): DNA polymerase III subunit beta [K02338; EC 2.7.7.7]
  NEF64_06905: replicative DNA helicase [K02314; EC 5.6.2.3]
  dnaG (NEF64_13360): DNA primase [K02316; EC 2.7.7.101]
  ssb (NEF64_01520): single-stranded DNA-binding protein [K03111]
  NEF64_18965: single-stranded DNA-binding protein [K03111]
  rnhA (NEF64_05130): ribonuclease HI [K03469; EC 3.1.26.4]
  NEF64_02560: ribonuclease HII [K03470; EC 3.1.26.4]
  polA (NEF64_01110): DNA polymerase I [K02335; EC 2.7.7.7]
  ligA (NEF64_04160): NAD-dependent DNA ligase LigA [K01972; EC 6.5.1.2]
